A KEGG organism pathway
Organism: Methanoculleus receptaculi (Prokaryotes > Archaea > Methanobacteriota > Methanoculleus)
Derived from the reference map by orthology, which does not show that the pathway is active here.

[Reaction sequence 1]
(1) L-Glutamate => N-Acetyl-L-glutamate. Acetyl-CoA + L-Glutamate <=> CoA + N-Acetyl-L-glutamate (R00259, EC 2.3.1.1). Catalysed by glutamate N-acetyltransferase / amino-acid N-acetyltransferase: argJ (R6Y96_00740).
(2) N-Acetyl-L-glutamate => N-Acetyl-L-glutamate 5-phosphate. ATP + N-Acetyl-L-glutamate <=> ADP + N-Acetyl-L-glutamate 5-phosphate (R02649, EC 2.7.2.8). Catalysed by acetylglutamate kinase: argB (R6Y96_00745).
(3) N-Acetyl-L-glutamate 5-phosphate => N-Acetyl-L-glutamate 5-semialdehyde. N-Acetyl-L-glutamate 5-semialdehyde + Orthophosphate + NADP+ <=> N-Acetyl-L-glutamate 5-phosphate + NADPH + H+ (R03443, EC 1.2.1.38). Catalysed by N-acetyl-gamma-glutamyl-phosphate reductase: argC (R6Y96_00730).
(4) N-Acetyl-L-glutamate 5-semialdehyde => N-Acetylornithine. N-Acetylornithine + 2-Oxoglutarate <=> N-Acetyl-L-glutamate 5-semialdehyde + L-Glutamate (R02283, EC 2.6.1.11). Catalysed by acetylornithine/N-succinyldiaminopimelate aminotransferase: R6Y96_09990.
(5) N-Acetylornithine <=> L-Ornithine. N-Acetylornithine + L-Glutamate <=> L-Ornithine + N-Acetyl-L-glutamate (R02282, EC 2.3.1.35). Catalysed by glutamate N-acetyltransferase / amino-acid N-acetyltransferase: argJ.

[Reaction sequence 2]
(1) Carbamoyl phosphate + L-Ornithine => L-Citrulline. Carbamoyl phosphate + L-Ornithine <=> Orthophosphate + L-Citrulline (R01398, EC 2.1.3.3). Catalysed by ornithine carbamoyltransferase: argF (R6Y96_08365).
(2) L-Citrulline + L-Aspartate => N-(L-Arginino)succinate. ATP + L-Citrulline + L-Aspartate <=> AMP + Diphosphate + N-(L-Arginino)succinate (R01954, EC 6.3.4.5). Catalysed by argininosuccinate synthase: R6Y96_08345.
(3) N-(L-Arginino)succinate => L-Arginine + Fumarate. N-(L-Arginino)succinate <=> Fumarate + L-Arginine (R01086, EC 4.3.2.1). Catalysed by argininosuccinate lyase: argH (R6Y96_04660).

[Reaction sequence 3 (genes listed for only part of it)]
(1) Ammonia => L-Glutamine. ATP + L-Glutamate + Ammonia <=> ADP + Orthophosphate + L-Glutamine (R00253, EC 6.3.1.2). Catalysed by glutamine synthetase: R6Y96_01345, glnA (R6Y96_01960).
(2) L-Glutamine => Carbamoyl phosphate. 2 ATP + L-Glutamine + HCO3- + H2O <=> 2 ADP + Orthophosphate + L-Glutamate + Carbamoyl phosphate (R00575, EC 6.3.5.5). Catalysed by carbamoyl-phosphate synthase large subunit: carB (R6Y96_07260); carbamoyl-phosphate synthase small subunit: carA (R6Y96_07265).
(3) Carbamoyl phosphate => L-Citrulline. Reaction R01398 (argF), as in step 1 of reaction sequence 2.
(4) L-Citrulline => N-(L-Arginino)succinate. Reaction R01954 (R6Y96_08345), as in step 2 of reaction sequence 2.
(5) N-(L-Arginino)succinate => L-Arginine. Reaction R01086 (argH), as in step 3 of reaction sequence 2.
(6) L-Arginine => CO2 + Ammonia. Reaction R13308. No gene is listed for this step.

[Further reactions]
  L-Glutamine => Ammonia. L-Glutamine + H2O <=> L-Glutamate + Ammonia (R00256, EC 3.5.1.2, 6.3.5.5). Catalysed by carbamoyl-phosphate synthase large subunit: carB; carbamoyl-phosphate synthase small subunit: carA; phosphoribosylformylglycinamidine synthase subunit PurQ / glutaminase: purQ (R6Y96_08885).
  2-Oxoglutarate => L-Glutamate. L-Aspartate + 2-Oxoglutarate <=> Oxaloacetate + L-Glutamate (R00355, EC 2.6.1.1). Catalysed by aspartate aminotransferase: R6Y96_01190, R6Y96_07540.

Name of this pathway: Arginine biosynthesis - Methanoculleus receptaculi
KEGG pathway mrc00220
Class: Metabolism > Amino acid metabolism

[Modules complete in this genome]
  Ornithine biosynthesis, glutamate => ornithine (M00028)
  Arginine biosynthesis, ornithine => arginine (M00844)
